Protein biosynthesis > aminoacyl-tRNA synthetase activities > leucine-tRNA ligase
Marchantia polymorpha, MapMan bin assignment (PLAZA 5.0)

Identifier: 17.2.12
Parent bin: Protein biosynthesis > aminoacyl-tRNA synthetase activities

Genes assigned to this bin (2):
- Mapoly0024s0038
- Mapoly0153s0002
